phaeogem Pleurocladia lacustris: formate assimilation into 5,10-methylenetetrahydrofolate
Organism: Pleurocladia lacustris
3 reactions and 6 genes.

1. Formate:tetrahydrofolate ligase (ADP-forming) (FORMATETHFLIG-RXN)
   a tetrahydrofolate + ATP + formate => an N10-formyltetrahydrofolate + ADP + phosphate  (cytosol)
   Genes: (P_lacustris_contig124_1750_1) or (P_lacustris_contig270_8067_1) or (P_lacustris_contig511_11496_1 and P_lacustris_contig124_1750_1) or (P_lacustris_contig374_9633_1)

2. 5,10-Methenyltetrahydrofolate 5-hydrolase(decyclizing) (METHENYLTHFCYCLOHYDRO-RXN)
   a 5,10-methenyltetrahydrofolate + H2O <=> an N10-formyltetrahydrofolate + H+  (cytosol)
   Genes: (P_lacustris_contig124_1750_1) or (P_lacustris_contig270_8067_1) or (P_lacustris_contig511_11496_1 and P_lacustris_contig124_1750_1) or (P_lacustris_contig1223_1667_1) or (P_lacustris_contig374_9633_1)

3. 5,10-methylenetetrahydrofolate:NADP+ oxidoreductase (METHYLENETHFDEHYDROG-NADP-RXN)
   a 5,10-methylenetetrahydrofolate + NADP+ <=> a 5,10-methenyltetrahydrofolate + NADPH  (cytosol)
   Genes: (P_lacustris_contig124_1750_1) or (P_lacustris_contig270_8067_1) or (P_lacustris_contig511_11496_1 and P_lacustris_contig124_1750_1) or (P_lacustris_contig1794_4826_1) or (P_lacustris_contig1223_1667_1) or (P_lacustris_contig374_9633_1)

Genes: P_lacustris_contig124_1750_1, P_lacustris_contig270_8067_1, P_lacustris_contig511_11496_1, P_lacustris_contig374_9633_1, P_lacustris_contig1223_1667_1, P_lacustris_contig1794_4826_1